Lipid metabolism > fatty acid biosynthesis > citrate shuttle
Avicennia marina, MapMan bin assignment (PLAZA 5.0)

Identifier: 5.1.1
Parent bin: Lipid metabolism > fatty acid biosynthesis
Child terms with annotated genes: Lipid metabolism > fatty acid biosynthesis > citrate shuttle > mitochondrial dicarboxylate transporter (3); Lipid metabolism > fatty acid biosynthesis > citrate shuttle > ATP-dependent citrate lyase heterodimer (5); Lipid metabolism > fatty acid biosynthesis > citrate shuttle > cytosolic NAD-dependent malate dehydrogenase (2); Lipid metabolism > fatty acid biosynthesis > citrate shuttle > cytosolic NADP-dependent malic enzyme (6); Lipid metabolism > fatty acid biosynthesis > citrate shuttle > MPC pyruvate carrier complex (7)

Lipid metabolism > fatty acid biosynthesis > citrate shuttle > mitochondrial dicarboxylate transporter (3):
- MSTRG.18019
- MSTRG.12793
- MSTRG.18880

Lipid metabolism > fatty acid biosynthesis > citrate shuttle > ATP-dependent citrate lyase heterodimer (5):
- MSTRG.10152
- MSTRG.27915
- MSTRG.3858
- MSTRG.582
- MSTRG.7909

Lipid metabolism > fatty acid biosynthesis > citrate shuttle > cytosolic NAD-dependent malate dehydrogenase (2):
MSTRG.4139 MSTRG.9890

Lipid metabolism > fatty acid biosynthesis > citrate shuttle > cytosolic NADP-dependent malic enzyme (6):
- MSTRG.14028
- MSTRG.1663
- MSTRG.19557
- MSTRG.26871
- MSTRG.4750
- MSTRG.9488

Lipid metabolism > fatty acid biosynthesis > citrate shuttle > MPC pyruvate carrier complex (7):
MSTRG.11289, MSTRG.13122, MSTRG.16017, MSTRG.22909, MSTRG.2531, MSTRG.3811, MSTRG.7173
